Organism: Haloglomus halophilum ZY41, genome GCF_024298885.1 (Euryarchaeota); 2 of 8 orthologous groups of one pathway present.

- SNZ1, Pyridoxal 5'-phosphate synthase subunit PdxS (COG0214; EC 4.3.3.6): NL114_RS05080 (WP_254823711.1, 302 aa)
- SNZ2, Pyridoxal 5'-phosphate synthase subunit PdxT (glutamine amidotransferase) (COG0311; EC 4.3.3.6): NL114_RS03675 (WP_254823445.1, 206 aa)
Not found in this genome: PdxB (COG1052), dxs (COG1154), pdxA (COG1995), pdxJ (COG0854), pdxK (COG2240), pdxH (COG0259)

Pathway or system: Pyridoxal phosphate biosynthesis.
